# RNA processing > organelle machinery > RNA modification > C-to-U RNA editing > PPR-type RNA editing factor activities > RNA editing factor (OTP72)

Organism: Triticum dicoccoides
Source: MapMan bin assignment (PLAZA 5.0)

Genes assigned to this bin (5):
LOC119270568 LOC119283890 TRIDC3BG081520 TRIDC4AG063120 TRIDC5BG059010

Identifier: 16.11.3.3.4.26
Parent bin: RNA processing > organelle machinery > RNA modification > C-to-U RNA editing > PPR-type RNA editing factor activities
